Solute transport > carrier-mediated transport > DMT superfamily > NST-TPT group > nucleotide sugar transporter (URGT/UXT)
Brassica oleracea, MapMan bin assignment (PLAZA 5.0)

Identifier: 24.2.1.1.3
Parent bin: Solute transport > carrier-mediated transport > DMT superfamily > NST-TPT group

Genes assigned to this bin (16):
- BolC8t52623H
- BolC3t20039H
- BolC4t27267H
- BolC6t36343H
- BolC8t49688H
- BolC4t23817H
- BolC5t29274H
- BolC3t15787H
- BolC6t40117H
- BolC1t00053H
- BolC8t49691H
- BolC8t47067H
- BolC9t55401H
- BolC5t32515H
- BolC4t24045H
- BolC5t30679H
